MapMan bin: Nucleotide metabolism > purines > catabolism > NSH1-NSH2 nucleoside hydrolase heterodimer
Species: Lactuca sativa
Database: MapMan bin assignment (PLAZA 5.0)
Identifier: 6.1.5.3
Parent bin: Nucleotide metabolism > purines > catabolism
Child terms with annotated genes: Nucleotide metabolism > purines > catabolism > NSH1-NSH2 nucleoside hydrolase heterodimer > component NSH1 (2); Nucleotide metabolism > purines > catabolism > NSH1-NSH2 nucleoside hydrolase heterodimer > component NSH2 (2)

Nucleotide metabolism > purines > catabolism > NSH1-NSH2 nucleoside hydrolase heterodimer > component NSH1 (2):
Lsat_1_v5_gn_1_48340 Lsat_1_v5_gn_2_22981

Nucleotide metabolism > purines > catabolism > NSH1-NSH2 nucleoside hydrolase heterodimer > component NSH2 (2):
Lsat_1_v5_gn_5_147161, Lsat_1_v5_gn_5_147140
